Organism: Aeromonas lusitana. Proteins placed by automatic annotation (unreviewed entries).

Member: chorismate lyase (EC 4.1.3.40). Genes: ubiC (CUC44_15180, A0A2M8H6Z8)
  chorismate = 4-hydroxybenzoate + pyruvate [RHEA:16505]
Member: 4-hydroxybenzoate polyprenyltransferase (EC 2.5.1.39). Genes: ubiA (CUC44_15175, A0A2M8H725)
  all-trans-octaprenyl diphosphate + 4-hydroxybenzoate = 4-hydroxy-3-(all-trans-octaprenyl)benzoate + diphosphate [RHEA:27782]
Member: 2-methoxy-6-polyprenyl-1,4-benzoquinol methylase (EC 2.1.1.201); demethylmenaquinone methyltransferase (EC 2.1.1.163). Genes: ubiE (CUC44_16145, A0A2M8H6R4)
  a 2-methoxy-6-(all-trans-polyprenyl)benzene-1,4-diol + S-adenosyl-L-methionine = a 5-methoxy-2-methyl-3-(all-trans-polyprenyl)benzene-1,4-diol + S-adenosyl-L-homocysteine + H(+) [RHEA:28286]
  a 2-demethylmenaquinol + S-adenosyl-L-methionine = a menaquinol + S-adenosyl-L-homocysteine + H(+) [RHEA:42640]
Member: 4-hydroxy-3-polyprenylbenzoate decarboxylase (EC 4.1.1.98). Genes: ubiD (CUC44_16045, A0A2M8H6M5)
  a 4-hydroxy-3-(all-trans-polyprenyl)benzoate + H(+) = a 2-(all-trans-polyprenyl)phenol + CO2 [RHEA:41680]
Member: 3-demethylubiquinol 3-O-methyltransferase (EC 2.1.1.64); 2-polyprenyl-6-hydroxyphenol methylase (EC 2.1.1.222). Genes: ubiG (CUC44_13740, A0A2M8H7T6)
  a 3-demethylubiquinol + S-adenosyl-L-methionine = a ubiquinol + S-adenosyl-L-homocysteine + H(+) [RHEA:44380]
  a 3-(all-trans-polyprenyl)benzene-1,2-diol + S-adenosyl-L-methionine = a 2-methoxy-6-(all-trans-polyprenyl)phenol + S-adenosyl-L-homocysteine + H(+) [RHEA:31411]
Other members. Genes: ubiF (CUC44_18140, A0A2M8H5L1), ubiB (CUC44_16135, A0A2M8H6Q9), ubiK (CUC44_16035, A0A2M8H6S0), ubiJ (CUC44_16140, A0A2M8H6U3), ubiV (CUC44_05525, A0A2M8HC57), ubiU (CUC44_05520, A0A2M8HC77), CUC44_05645 (A0A2M8HC90), ubiT (CUC44_05515, A0A2M8HCL1), CUC44_05640 (A0A2M8HCM0)

Pathway: ubiquinone biosynthesis (cofactor biosynthesis) in Aeromonas lusitana.
